Pathway: Chloroalkane and chloroalkene degradation - Fodinisporobacter ferrooxydans
KEGG pathway ffe00625
Organism: Fodinisporobacter ferrooxydans (Prokaryotes > Bacteria > Bacilli > Fodinisporobacter)
The steps and any description are KEGG's general ones. This genome's genes are matched to them by orthology.
Only part of this genome's gene assignments is listed here.
Class: Metabolism > Xenobiotics biodegradation and metabolism

Reactions:
- Chloroacetaldehyde => Chloroacetic acid. Chloroacetaldehyde + NAD+ + H2O <=> Chloroacetic acid + NADH + H+ (R05286, EC 1.2.1.3). Catalysed by aldehyde dehydrogenase (NAD+): LSG31_05640.
- trans-3-Chloro-2-propene-1-ol => trans-3-Chloroallyl aldehyde. trans-3-Chloro-2-propene-1-ol + NAD+ <=> trans-3-Chloroallyl aldehyde + NADH + H+ (R05233, EC 1.1.1.1). Catalysed by alcohol dehydrogenase, propanol-preferring: adhP (LSG31_10055).
- trans-3-Chloroallyl aldehyde => trans-3-Chloroacrylic acid. trans-3-Chloroallyl aldehyde + H2O <=> trans-3-Chloroacrylic acid + 2 H+ (R05237, EC 1.2.1.3). Catalysed by aldehyde dehydrogenase (NAD+): LSG31_05640.
- cis-3-Chloro-2-propene-1-ol => cis-3-Chloroallyl aldehyde. cis-3-Chloro-2-propene-1-ol + NAD+ <=> cis-3-Chloroallyl aldehyde + NADH + H+ (R05234, EC 1.1.1.1). Catalysed by alcohol dehydrogenase, propanol-preferring: adhP.
- cis-3-Chloroallyl aldehyde => cis-3-Chloroacrylic acid. cis-3-Chloroallyl aldehyde + H2O <=> cis-3-Chloroacrylic acid + 2 H+ (R05238, EC 1.2.1.3). Catalysed by aldehyde dehydrogenase (NAD+): LSG31_05640.
